Organism: Brassica rapa

Inferred computationally, by protein orthology, from the curated rice pathway; names of forms and residue numbers follow that pathway's proteins.

Steps:

Step 1. pantoyl lactone+beta-alanine->pantothenate
Inputs: pantoyl lactone + b-Ala
Outputs: PanK
Compartment: cytosol
Catalyst: A06p046980.1_BraROA, pantoate-beta-alanine ligase activity (EC 6.3.2.1)
Where:
  pantoyl lactone = (R)-pantolactone
  b-Ala = beta-alanine zwitterion
  PanK = (R)-pantothenate
Leads on, in another pathway, to: Pantothenate kinase

Participating genes (1): A06p046980.1_BraROA

Name of the pathway: Pantothenate biosynthesis III
Plant Reactome R-BRA-1119568; GO: pantothenate biosynthetic process (GO:0015940)

Part of: Cofactor biosyntheses